Vesicle trafficking > Coat protein II (COPII) coatomer machinery > coat protein recruiting > Sar1-type GTPase
Cyanidioschyzon merolae, MapMan bin assignment (Mercator4 X4, Ensembl Plants 39)

Identifier: 22.4.2.1
Parent bin: Vesicle trafficking > Coat protein II (COPII) coatomer machinery > coat protein recruiting

Genes assigned to this bin (1):
- CYME_CMT196C (small GTP-binding protein Sar1)
